# Solute transport > carrier-mediated transport > plastidial nitrite transporter (NITR2)

Organism: Carpinus fangiana
Source: MapMan bin assignment (PLAZA 5.0)

Genes assigned to this bin (1):
- Cfa025984

Identifier: 24.2.23
Parent bin: Solute transport > carrier-mediated transport
